Protein homeostasis > ubiquitin-proteasome system > ubiquitin-fold protein conjugation > ubiquitin conjugation (ubiquitylation) > ubiquitin-ligase E3 activities > RING-domain E3 ligase activities > RING-H2-class ligase activities > ATL-subclass ligase
Tripterygium wilfordii, MapMan bin assignment (PLAZA 5.0)

Identifier: 19.2.2.1.4.3.3.1
Parent bin: Protein homeostasis > ubiquitin-proteasome system > ubiquitin-fold protein conjugation > ubiquitin conjugation (ubiquitylation) > ubiquitin-ligase E3 activities > RING-domain E3 ligase activities > RING-H2-class ligase activities

Genes assigned to this bin (73):
TWI09G0532, TWI09G0951, TWI09G1458, TWI09G1647, TWI12G0472, TWI12G0765, TWI12G1041, TWI12G1094, TWI12G1331, TWI12G1335, TWI12G1463, TWI14G0186, TWI14G0372, TWI14G1032, TWI14G1054, TWI14G1171, TWI14G1355, TWI15G0006, TWI18G0797, TWI23G0195, TWI23G0218, TWI23G1202, TWI31G0610, TWI31G0982, TWI31G1291,
TWI31G1420, TWI32G0577, TWI34G0047, TWI34G0454, TWI34G0467, TWI34G0781, TWI36G1233, TWI38G0543, TWI38G0582, TWI38G1203, TWI38G2237, TWI38G2273, TWI53G0251, TWI53G0668, TWI56G0114, TWI56G0373, TWI56G0488, TWI56G0701, TWI56G1323, TWI56G1426, TWI59G0054, TWI59G0209, TWI59G0424, TWI59G1393, TWI60G0374,
TWI60G0684, TWI63G0251, TWI63G0348, TWI63G0768, TWI63G0800, TWI63G1111, TWI73G0327, TWI73G0608, TWI73G1023, TWI73G1284, TWI74G0162, TWI74G0786, TWI74G1091, TWI74G1689, TWI75G0631, TWI75G1385, TWI75G1834, TWI77G0379, TWI79G0178, TWI79G0767, TWI79G1068, TWI81G0765, TWI81G0839
